Dimethylallyl diphosphate biosynthesis in Flavobacterium franklandianum

Class: Isoprenoid biosynthesis. Proteins placed by automatic annotation (unreviewed entries).

Other members. Genes: FNW17_15760 (A0A553C5U8)
